16S rRNA modification in Veillonella parvula DSM 2008

Genome GCF_000024945.1 (Negativicutes); 10 of 16 orthologous groups present.

- RsmA, 16S rRNA A1518 and A1519 N6-dimethyltransferase RsmA/KsgA/DIM1 (COG0030; EC 2.1.1.182): VPAR_RS03180 (WP_012864140.1, 284 aa)
  adenosine(1518)/adenosine(1519) in 16S rRNA + 4 S-adenosyl-L-methionine = N(6)-dimethyladenosine(1518)/N(6)-dimethyladenosine(1519) in 16S rRNA + 4 S-adenosyl-L-homocysteine + 4 H(+)
- RsmB, 16S rRNA C967 or C1407 C5-methylase, RsmB/RsmF family (COG0144; EC 2.1.1.176): VPAR_RS04310 (WP_012864311.1, 451 aa)
  cytidine(967) in 16S rRNA + S-adenosyl-L-methionine = 5-methylcytidine(967) in 16S rRNA + S-adenosyl-L-homocysteine + H(+)
- RsmD, 16S rRNA G966 N2-methylase RsmD (COG0742; EC 2.1.1.171): VPAR_RS04235 (WP_012864302.1, 183 aa)
  guanosine(966) in 16S rRNA + S-adenosyl-L-methionine = N(2)-methylguanosine(966) in 16S rRNA + S-adenosyl-L-homocysteine + H(+)
- RsmE, 16S rRNA U1498 N3-methylase RsmE (COG1385; EC 2.1.1.193): VPAR_RS04485 (WP_012864332.1, 243 aa)
  uridine(1498) in 16S rRNA + S-adenosyl-L-methionine = N(3)-methyluridine(1498) in 16S rRNA + S-adenosyl-L-homocysteine + H(+)
- RsmG, 16S rRNA G527 N7-methylase RsmG (COG0357; EC 2.1.1.170): VPAR_RS09440 (WP_012865042.1, 250 aa)
  guanosine(527) in 16S rRNA + S-adenosyl-L-methionine = N(7)-methylguanosine(527) in 16S rRNA + S-adenosyl-L-homocysteine
- RmsH, 16S rRNA C1402 N4-methylase RsmH (COG0275; EC 2.1.1.199): VPAR_RS05660 (WP_012864511.1, 310 aa)
  cytidine(1402) in 16S rRNA + S-adenosyl-L-methionine = N(4)-methylcytidine(1402) in 16S rRNA + S-adenosyl-L-homocysteine + H(+)
- RsmI, 16S rRNA C1402 (ribose-2'-O) methylase RsmI (COG0313; EC 2.1.1.198): VPAR_RS03125 (WP_012864132.1, 282 aa)
  cytidine(1402) in 16S rRNA + S-adenosyl-L-methionine = 2'-O-methylcytidine(1402) in 16S rRNA + S-adenosyl-L-homocysteine + H(+)
- RimM, 16S rRNA maturation factor RimM (COG0806): VPAR_RS02930 (WP_012864102.1, 165 aa)
- RsuA, 16S rRNA U516 or 23S rRNA U2605 pseudouridylate synthase RsuA (COG1187; EC 5.4.99.19): VPAR_RS04195 (WP_012864294.1, 242 aa), VPAR_RS04620 (WP_012864354.1, 232 aa)
  uridine(516) in 16S rRNA = pseudouridine(516) in 16S rRNA
- YbeY, 16S rRNA maturation RNase YbeY (COG0319): VPAR_RS05010 (WP_012864418.1, 158 aa)
Not found in this genome: RsmC (COG2813), IMP4 (COG2136), Nop10 (COG2260), Tsr3 (COG2042), GAR1 (COG3277), RlmE (COG0293)
